WNT4
Organism: Equus caballus

Receptors in cell-cell communication lists:
1. FZD1: listed by ConnectomeDB2025; inferred from the human pair; PMID 31216173
2. FZD2: listed by ConnectomeDB2025; inferred from the human pair; PMID 25605717, 31216173
3. FZD4: listed by ConnectomeDB2025; inferred from the human pair; PMID 25605717
4. FZD5: listed by ConnectomeDB2025; inferred from the human pair; PMID 25605717
5. FZD6: listed by ConnectomeDB2025; inferred from the human pair; PMID 15265686, 21541287, 24873871, 31216173
6. FZD7: listed by ConnectomeDB2025; inferred from the human pair; PMID 25605717
7. FZD8: listed by ConnectomeDB2025; inferred from the human pair; PMID 25605717
8. LRP5: listed by ConnectomeDB2025; inferred from the human pair; PMID 31216173
9. LRP6: listed by ConnectomeDB2025; inferred from the human pair; PMID 31216173